EMBL GEMs Streptomyces sparsogenes ATCC 25498: Carbohydrates and related molecules
Organism: Streptomyces sparsogenes ATCC 25498
16 reactions and 12 genes.
The model file names no subsystems; reactions are grouped by the subsystem or pathway that their identifiers have in BiGG, VMH, KEGG or MetaCyc, so a group may be only a fragment of its pathway.

- Starch -> Dextrin in the extracellular space. Alpha amylase (EC 3.2.1.1), encoded by WP_065967991.1.
- H2O + NAD+ + Propanal -> 2 H+ + NADH + Propionate (n-C3:0) in the cytosol. Aldehyde dehydrogenase  propanal  NAD, encoded by WP_065960516.1 or WP_065961416.1.
- H2O + NAD+ + Aminoacetaldehyde -> Glycine + H+ + NADH in the cytosol. Aldehyde dehydrogenase  aminoacetaldehyde  NAD, encoded by WP_065960516.1 or WP_065961416.1.
- H2O + NAD+ + Hexanal -> 2 H+ + Hexanoate (n-C6:0) + NADH in the cytosol. Aldehyde dehydrogenase  hexanal  NAD (EC 1.2.1.3, 1.2.1.36, 1.2.1.48), encoded by WP_065960516.1 or WP_065961416.1.
- L-Arabinose + H+ + NADPH <-> NADP+ + L Arabinitol in the cytosol. Arabinose reductase (EC 1.1.1.2, 1.1.1.21), encoded by WP_065965836.1.
- H2O + Cellobiose -> 2 D-Glucose in the extracellular space. Beta glucosidase  cellobiose (EC 3.2.1.21, 3.2.1.74), encoded by WP_065959654.1.
- H2O + Alpha Methyl D glucoside -> D-Glucose + Methanol in the extracellular space. Beta glucosidase  methyl alpha D glucoside (EC 3.2.1.21), encoded by WP_065959654.1.
- H2O + Beta Methylglucoside -> D-Glucose + Methanol in the extracellular space. Beta glucosidase (EC 3.2.1.21), encoded by WP_065959654.1.
- H2O + Formamide -> Formate + Ammonium in the cytosol. FORAMD (EC 3.5.1.49), encoded by WP_065962385.1 or WP_065968428.1.
- D-Glucarate -> H2O + 5 Dehydro 4 deoxy D glucarate in the cytosol. Glucarate dehydratase (EC 4.2.1.40), encoded by WP_065967345.1.
- 5 Dehydro 4 deoxy D glucarate -> Pyruvate + 2 Hydroxy 3 oxopropanoate in the cytosol. 5 dehydro 4 deoxyglucarate aldolase (EC 4.1.2.20), no gene assigned.
- (R)-Glycerate + NAD+ <-> H+ + NADH + 2 Hydroxy 3 oxopropanoate in the cytosol. 2 hydroxy 3 oxopropionate reductase  NAD (EC 1.1.1, 1.1.1.60), encoded by WP_065962984.1.
- 2 Glyoxylate + H+ -> CO2 + 2 Hydroxy 3 oxopropanoate in the cytosol. Glyoxalate carboligase (EC 4.1.1.47), encoded by WP_065965783.1.
- ATP + D Gluconate -> 6-Phospho-D-gluconate + ADP + H+ in the cytosol. Gluconokinase (EC 2.7.1.12), no gene assigned.
- 3 H2O + Alpha L Arabinan -> 3 L-Arabinose in the extracellular space. Alpha N arabinofuranosidase, encoded by WP_065958937.1.
- H2O + Salicin 6-phosphate -> D-Glucose 6-phosphate + 2 Hydroxymethyl phenol in the cytosol. Salicin 6 phosphate glucohydrolase (EC 3.2.1.86), encoded by WP_065959416.1.